Organism: Triticum aestivum
Source: MapMan bin assignment (PLAZA 5.0)

Chaperone (8):
LOC123087562, LOC123104376, LOC123114364, LOC123122152, LOC123123864, LOC123157810, LOC123166123, LOC543425

MapMan bin: Protein translocation > chloroplast > outer envelope insertion system
Identifier: 23.1.1
Parent bin: Protein translocation > chloroplast
Child terms with annotated genes: Protein translocation > chloroplast > outer envelope insertion system > chaperone (AKR2) (8)
